# Carbon fixation pathways in prokaryotes - Enterobacter hormaechei subsp. hormaechei
KEGG pathway eclz00720
Organism: Enterobacter hormaechei subsp. hormaechei (Prokaryotes > Bacteria > Enterobacteria > Enterobacter)
Projected from a reference pathway through KEGG orthologs, so not all of it need apply to this organism.
Class: Metabolism > Energy metabolism

Carbon fixation is an important pathway for autotrophs living in various environments. Plants and cyanobacteria fix CO2 as organic compounds using solar energy mainly by the reductive pentose phosphate cycle (also called Calvin cycle, Calvin-Benson cycle, or Calvin-Benson-Bassham cycle). There are, at least, five additional carbon fixation pathways known to exist in autotrophic bacteria and archaea, which differ in reducing compounds, energy source, and oxygen sensitivity of enzymes. (i) The reductive citric acid cycle (Arnon-Buchanan cycle) is found in microaerophiles and anaerobes, such as green sulfur bacteria. In one complete turn of this cycle, four molecules of CO2 are fixed by the enzymes that are sensitive to oxygen, resulting in the production of one molecule of oxaloacetate, which is itself an intermediate of the cycle. (ii) The reductive acetyl-CoA pathway (Wood-Ljungdahl pathway) is found in strictly anaerobic bacteria and archaea (Proteobacteria, Planctomycetes, Spirochaetes, and Euryarchaeota), some of which are methane-forming. A bifunctional enzyme, carbon monoxide dehydrogenase/acetyl-CoA synthase, catalyzes the reactions from CO2 to CO and from CO2 to a methyl group, and then to generate acetyl-CoA. (iii) The 3-hydroxypropionate bicycle is found in some green non-sulphur bacteria of the family Chloroflexaceae. In one complete turn of this bicycle, three molecules of bicarbonate are converted into one molecule of pyruvate. In addition, this bicycle provides the secondary benefit of useful intermediates for biosynthesis: acetyl-CoA, glyoxylate, and succinyl-CoA. (iv) The hydroxypropionate-hydroxybutyrate cycle is found in aerobic Crenarchaeota, Acidianus, Metallosphaera, and Sulfolobales. Some of the intermediates and the carboxylation reactions are the same as in the 3-hydroxypropionate bicycle. One complete turn of this cycle generates two molecules of acetyl-CoA, one of which is reutilized in the the cycle and the other is removed for cell material biosynthesis. (v) The dicarboxylate-hydroxybutyrate cycle was named after its intermediates: succinate (a kind of dicarboxylate) and hydroxybutyrate. This cycle has been found only in Ignicoccus hospitals, a strictly anaerobic hyperthermophilic archaea. Recent genome study suggests that this cycle may exist in Desulfurococcales (to which Ignicoccus belongs) and Thermoproteales (a taxon close to the origin of archaea). The first half of the cycle, from acetyl-CoA to succinate-CoA, corresponds to the reductive citric acid cycle and the latter half of the cycle, from succinate-CoA to two molecules of acetyl-CoA, corresponds to the hydroxypropionate-hydroxybutyrate cycle.

Phosphate acetyltransferase-acetate kinase pathway, acetyl-CoA => acetate (module M00579, complete in this genome):
(1) Acetyl-CoA <=> Acetyl phosphate. Acetyl-CoA + Orthophosphate <=> CoA + Acetyl phosphate (R00230, EC 2.3.1.8). Catalysed by phosphate acetyltransferase: LI64_14835.
(2) Acetyl phosphate <=> Acetate. ATP + Acetate <=> ADP + Acetyl phosphate (R00315, EC 2.7.2.1). Catalysed by acetate kinase: LI64_14830.

Reductive citrate cycle (Arnon-Buchanan cycle) (module M00173, partly present):
(1) Acetyl-CoA => Pyruvate. 2 Reduced ferredoxin + Acetyl-CoA + CO2 + 2 H+ <=> 2 Oxidized ferredoxin + Pyruvate + CoA (R01196, EC 1.2.7.1). Catalysed by pyruvate-ferredoxin/flavodoxin oxidoreductase: LI64_10705. Alternatively: Pyruvate + CoA + Oxidized flavodoxin <=> Acetyl-CoA + CO2 + Reduced flavodoxin (R10866, EC 1.2.8.1). Catalysed by pyruvate-ferredoxin/flavodoxin oxidoreductase: LI64_10705.
(2) Pyruvate => Phosphoenolpyruvate. ATP + Pyruvate + H2O <=> AMP + Phosphoenolpyruvate + Orthophosphate (R00199, EC 2.7.9.2). Catalysed by pyruvate, water dikinase: LI64_09310.
(3) Phosphoenolpyruvate => Oxaloacetate. Orthophosphate + Oxaloacetate <=> H2O + Phosphoenolpyruvate + CO2 (R00345, EC 4.1.1.31). Catalysed by phosphoenolpyruvate carboxylase: LI64_21255.
(4) Oxaloacetate => (S)-Malate. (S)-Malate + NAD+ <=> Oxaloacetate + NADH + H+ (R00342, EC 1.1.1.37). Catalysed by malate dehydrogenase: LI64_19330.
(5) (S)-Malate <=> Fumarate. (S)-Malate <=> Fumarate + H2O (R01082, EC 4.2.1.2). Catalysed by fumarate hydratase D: LI64_09470; fumarate hydratase, class I: LI64_09800, LI64_13630; fumarate hydratase, class II: fumC (LI64_09805).
(6) Fumarate <=> Succinate. Quinone + Succinate <=> Hydroquinone + Fumarate (R02164, EC 1.3.5.1). Catalysed by succinate dehydrogenase flavoprotein subunit: sdhA (LI64_06730); succinate dehydrogenase iron-sulfur subunit: sdhB (LI64_06735); succinate dehydrogenase cytochrome b subunit: sdhC (LI64_06720); succinate dehydrogenase membrane anchor subunit: sdhD (LI64_06725); succinate dehydrogenase flavoprotein subunit: LI64_02160; succinate dehydrogenase iron-sulfur subunit: LI64_02155; succinate dehydrogenase subunit C: LI64_02150; succinate dehydrogenase subunit D: LI64_02145. Alternatively: Succinate + NAD+ <=> Fumarate + NADH + H+ (R00402, EC 1.3.1.6). Catalysed by fumarate reductase (NADH): LI64_13620.
(7) Succinate => Succinyl-CoA. ATP + Succinate + CoA <=> ADP + Orthophosphate + Succinyl-CoA (R00405, EC 6.2.1.5). Catalysed by succinyl-CoA synthetase alpha subunit: LI64_06755; succinyl-CoA synthetase beta subunit: sucC (LI64_06750).
(8) Succinyl-CoA => 2-Oxoglutarate. Reaction R01197. No gene is listed for this step.
(9) 2-Oxoglutarate => Isocitrate. Isocitrate + NADP+ <=> 2-Oxoglutarate + CO2 + NADPH + H+ (R00267, EC 1.1.1.42). Catalysed by isocitrate dehydrogenase: LI64_08820.
(10) Isocitrate => cis-Aconitate. Isocitrate <=> cis-Aconitate + H2O (R01900, EC 4.2.1.3). Catalysed by aconitate hydratase: LI64_12020; aconitate hydratase 2 / 2-methylisocitrate dehydratase: LI64_03900.
(11) cis-Aconitate => Citrate. Citrate <=> cis-Aconitate + H2O (R01325, EC 4.2.1.3). Catalysed by aconitate hydratase: LI64_12020; aconitate hydratase 2 / 2-methylisocitrate dehydratase: LI64_03900.
(12) Citrate => (3S)-Citryl-CoA. Reaction R01322. No gene is listed for this step.
(13) (3S)-Citryl-CoA => Oxaloacetate + Acetyl-CoA. Reaction R00354. No gene is listed for this step.

Further reactions:
  Acetyl-CoA => Malonyl-CoA. ATP + Acetyl-CoA + HCO3- <=> ADP + Orthophosphate + Malonyl-CoA (R00742, EC 6.4.1.2). Catalysed by acetyl-CoA carboxylase, biotin carboxylase subunit: LI64_19440; acetyl-CoA carboxylase carboxyl transferase subunit alpha: LI64_04325; acetyl-CoA carboxylase carboxyl transferase subunit beta: LI64_14955; acetyl-CoA carboxylase biotin carboxyl carrier protein: LI64_19435.
  Acetoacetyl-CoA => Acetyl-CoA. 2 Acetyl-CoA <=> CoA + Acetoacetyl-CoA (R00238, EC 2.3.1.9). Catalysed by acetyl-CoA C-acetyltransferase: LI64_17190.
  CO2 => Formate. CO2 + Hydrogen <=> Formate (R12754, EC 1.17.98.5). Catalysed by formate dehydrogenase (hydrogenase) / hydrogen-dependent carbon dioxide reductase: LI64_01835, LI64_01840.
  10-Formyltetrahydrofolate => 5,10-Methenyltetrahydrofolate. 5,10-Methenyltetrahydrofolate + H2O <=> 10-Formyltetrahydrofolate + H+ (R01655, EC 3.5.4.9). Catalysed by methylenetetrahydrofolate dehydrogenase (NADP+) / methenyltetrahydrofolate cyclohydrolase: LI64_05505.
  5,10-Methenyltetrahydrofolate => 5,10-Methylenetetrahydrofolate. 5,10-Methylenetetrahydrofolate + NADP+ <=> 5,10-Methenyltetrahydrofolate + NADPH (R01220, EC 1.5.1.5). Catalysed by methylenetetrahydrofolate dehydrogenase (NADP+) / methenyltetrahydrofolate cyclohydrolase: LI64_05505.
  5,10-Methylenetetrahydrofolate => 5-Methyltetrahydrofolate. 5-Methyltetrahydrofolate + NAD+ <=> 5,10-Methylenetetrahydrofolate + NADH + H+ (R07168, EC 1.5.1.54). Catalysed by methylenetetrahydrofolate reductase (NADH): metF (LI64_21275).
  Acetate => Acetyl-CoA. ATP + Acetate + CoA <=> AMP + Diphosphate + Acetyl-CoA (R00235, EC 6.2.1.1). Catalysed by acetyl-CoA synthetase: LI64_01815.

Compounds on the reference map, across all species:
CO2; Pyruvate; Acetyl-CoA; 2-Oxoglutarate; Acetate; Oxaloacetate; Succinate; Glyoxylate; Formate; Phosphoenolpyruvate; Malonyl-CoA; Succinyl-CoA; Propanoyl-CoA; Tetrahydrofolate; Fumarate; 5,10-Methylenetetrahydrofolate; (S)-Malate; Citrate; 3-Oxopropanoate; Acetyl phosphate; Succinate semialdehyde; 10-Formyltetrahydrofolate; CO; HCO3-; Isocitrate; Acetoacetyl-CoA; cis-Aconitate; 5-Methyltetrahydrofolate; 5,10-Methenyltetrahydrofolate; (3S)-Citryl-CoA; (S)-Methylmalonyl-CoA; Crotonoyl-CoA; Propenoyl-CoA; 4-Hydroxybutanoic acid; (3S)-Citramalyl-CoA; 3-Hydroxypropanoate; (S)-3-Hydroxybutanoyl-CoA; (R)-Methylmalonyl-CoA; L-Malyl-CoA; 3-Hydroxypropionyl-CoA; L-erythro-3-Methylmalyl-CoA; 2-Methylfumaryl-CoA; 4-Hydroxybutyryl-CoA; 3-Methylfumaryl-CoA

Modules complete in this genome:
  Phosphate acetyltransferase-acetate kinase pathway, acetyl-CoA => acetate (M00579)

Related pathways:
  Carbon fixation by Calvin cycle
